L-valine biosynthesis in Arthrobacter yangruifuii

Class: Amino-acid biosynthesis. Proteins placed by automatic annotation (unreviewed entries).

Sub-pathway: L-valine from pyruvate
Step 1 of 4: acetolactate synthase (EC 2.2.1.6). Genes: GD627_15900 (A0A5N6MDG1), ilvN (GD627_15895, A0A5N6MDM1)
  2 pyruvate + H(+) = (2S)-2-acetolactate + CO2 [RHEA:25249]
Step 2 of 4: ketol-acid reductoisomerase (NADP(+)) (EC 1.1.1.86); ketol-acid reductoisomerase [NAD(P)(+)] (EC 1.1.1.383). Genes: ilvC (GD627_15890, A0A5N6ME79)
  (2R)-2,3-dihydroxy-3-methylbutanoate + NADP(+) = (2S)-2-acetolactate + NADPH + H(+) [RHEA:22068]
  (2R,3R)-2,3-dihydroxy-3-methylpentanoate + NADP(+) = (S)-2-ethyl-2-hydroxy-3-oxobutanoate + NADPH + H(+) [RHEA:13493]
Step 3 of 4: dihydroxy-acid dehydratase (EC 4.2.1.9). Genes: ilvD (GD627_15905, A0A5N6ME54)
  (2R,3R)-2,3-dihydroxy-3-methylpentanoate = (S)-3-methyl-2-oxopentanoate + H2O [RHEA:27694]
  (2R)-2,3-dihydroxy-3-methylbutanoate = 3-methyl-2-oxobutanoate + H2O [RHEA:24809]
Step 4 of 4: branched-chain-amino-acid transaminase (EC 2.6.1.42). Genes: GD627_15845 (A0A5N6MDK8)
  L-valine + 2-oxoglutarate = 3-methyl-2-oxobutanoate + L-glutamate [RHEA:24813]
  L-leucine + 2-oxoglutarate = 4-methyl-2-oxopentanoate + L-glutamate [RHEA:18321]
  L-isoleucine + 2-oxoglutarate = (S)-3-methyl-2-oxopentanoate + L-glutamate [RHEA:24801]
